# KAN targets

Organism: Arabidopsis thaliana
Source: PlantRegMap

Targets from ChIP-seq or literature (2):
AS2 PIN1

Transcription factor gene: AT5G16560
